Oxidative phosphorylation in Sporosarcina newyorkensis

Class: Energy metabolism. Proteins placed by automatic annotation (unreviewed entries).

Member: cytochrome-c oxidase (EC 7.1.1.9). Genes: SAMN04244570_1320 (A0A1T4XSN9)
  4 Fe(II)-[cytochrome c] + O2 + 8 H(+)(in) = 4 Fe(III)-[cytochrome c] + 2 H2O + 4 H(+)(out) [RHEA:11436]
  2 a quinol + O2 = 2 a quinone + 2 H2O [RHEA:55376]
